CMP-3-deoxy-D-manno-octulosonate biosynthesis in Bradyrhizobium macuxiense

Class: Nucleotide-sugar biosynthesis. Proteins placed by automatic annotation (unreviewed entries).

Sub-pathway: CMP-3-deoxy-D-manno-octulosonate from 3-deoxy-D-manno-octulosonate and CTP
Step 1 of 1: 3-deoxy-manno-octulosonate cytidylyltransferase (EC 2.7.7.38). Genes: kdsB (FBZ93_109153, A0A560LGR5)
  3-deoxy-alpha-D-manno-oct-2-ulosonate + CTP = CMP-3-deoxy-beta-D-manno-octulosonate + diphosphate [RHEA:23448]
